A KEGG organism pathway
Organism: Neobacillus mesonae (Prokaryotes > Bacteria > Bacilli > Neobacillus)
Genes are placed on KEGG's reference pathway by orthology. The organism may not use every step.

[Reaction sequence 1]
Step 1: 5-(2-Hydroxyethyl)-4-methylthiazole => 4-Methyl-5-(2-phosphooxyethyl)thiazole. ATP + 5-(2-Hydroxyethyl)-4-methylthiazole <=> ADP + 4-Methyl-5-(2-phosphooxyethyl)thiazole (R04448, EC 2.7.1.50). Catalysed by hydroxyethylthiazole kinase: CHR53_11445.
Step 2: New starting compound: 4-Amino-5-hydroxymethyl-2-methylpyrimidine => 4-Amino-2-methyl-5-(phosphooxymethyl)pyrimidine. ATP + 4-Amino-5-hydroxymethyl-2-methylpyrimidine <=> ADP + 4-Amino-2-methyl-5-(phosphooxymethyl)pyrimidine (R03471, EC 2.7.1.49). Catalysed by hydroxymethylpyrimidine/phosphomethylpyrimidine kinase: thiD (CHR53_11450).
Step 3: 4-Amino-2-methyl-5-(phosphooxymethyl)pyrimidine => 4-Amino-5-hydroxymethyl-2-methylpyrimidine diphosphate. ATP + 4-Amino-2-methyl-5-(phosphooxymethyl)pyrimidine <=> ADP + 4-Amino-5-hydroxymethyl-2-methylpyrimidine diphosphate (R04509, EC 2.7.4.7). Catalysed by hydroxymethylpyrimidine/phosphomethylpyrimidine kinase: thiD.
Step 4: 4-Amino-5-hydroxymethyl-2-methylpyrimidine diphosphate + 4-Methyl-5-(2-phosphooxyethyl)thiazole => Thiamin monophosphate. 4-Amino-5-hydroxymethyl-2-methylpyrimidine diphosphate + 4-Methyl-5-(2-phosphooxyethyl)thiazole <=> Diphosphate + Thiamin monophosphate (R03223, EC 2.5.1.3). Catalysed by thiamine-phosphate pyrophosphorylase: CHR53_11455.

[Reaction sequence 2 (genes listed for only part of it)]
Step 1: Sulfur-carrier protein => Adenylyl-[sulfur-carrier protein]. Sulfur-carrier protein + ATP <=> Adenylyl-[sulfur-carrier protein] + Diphosphate (R07459, EC 2.7.7.73). Catalysed by sulfur carrier protein ThiS adenylyltransferase: CHR53_16575, CHR53_27340.
Step 2: Adenylyl-[sulfur-carrier protein] => Thiocarboxy-[sulfur-carrier protein]. [Enzyme]-S-sulfanylcysteine + Adenylyl-[sulfur-carrier protein] + Reduced acceptor <=> AMP + Thiocarboxy-[sulfur-carrier protein] + [Enzyme]-cysteine + Acceptor (R07461, EC 2.8.1.4). Catalysed by tRNA uracil 4-sulfurtransferase: CHR53_21405.
Step 3: New starting compound: Glycine => Iminoglycine. Glycine + Oxygen <=> Iminoglycine + Hydrogen peroxide (R07463, EC 1.4.3.19). Catalysed by glycine oxidase: thiO (CHR53_16590).
Step 4: 1-Deoxy-D-xylulose 5-phosphate + Iminoglycine + Thiocarboxy-[sulfur-carrier protein] => 2-[(2R,5Z)-2-Carboxy-4-methylthiazol-5(2H)-ylidene]ethyl phosphate. 1-Deoxy-D-xylulose 5-phosphate + Iminoglycine + Thiocarboxy-[sulfur-carrier protein] <=> 2-[(2R,5Z)-2-Carboxy-4-methylthiazol-5(2H)-ylidene]ethyl phosphate + Sulfur-carrier protein + 2 H2O (R10247, EC 2.8.1.10). Catalysed by thiazole synthase: CHR53_16580.
Step 5: 2-[(2R,5Z)-2-Carboxy-4-methylthiazol-5(2H)-ylidene]ethyl phosphate <=> 2-(2-Carboxy-4-methylthiazol-5-yl)ethyl phosphate (R09977, EC 5.3.99.10). Catalysed by thiazole tautomerase (transcriptional regulator TenI): CHR53_16595.
Step 6: New starting compound: Aminoimidazole ribotide => 4-Amino-2-methyl-5-(phosphooxymethyl)pyrimidine. Aminoimidazole ribotide + S-Adenosyl-L-methionine <=> 4-Amino-2-methyl-5-(phosphooxymethyl)pyrimidine + 5'-Deoxyadenosine + L-Methionine + Formate + CO (R03472, EC 4.1.99.17). Catalysed by phosphomethylpyrimidine synthase: CHR53_13630.
Step 7: 4-Amino-2-methyl-5-(phosphooxymethyl)pyrimidine => 4-Amino-5-hydroxymethyl-2-methylpyrimidine diphosphate. Reaction R04509 (thiD), as in step 3 of reaction sequence 1.
Step 8: 4-Amino-5-hydroxymethyl-2-methylpyrimidine diphosphate + 2-(2-Carboxy-4-methylthiazol-5-yl)ethyl phosphate => Thiamin monophosphate. 4-Amino-5-hydroxymethyl-2-methylpyrimidine diphosphate + 2-(2-Carboxy-4-methylthiazol-5-yl)ethyl phosphate <=> Thiamin monophosphate + Diphosphate + CO2 (R10712, EC 2.5.1.3). Catalysed by thiamine-phosphate pyrophosphorylase: CHR53_11455.
Step 9: Thiamin monophosphate => Thiamin diphosphate. Reaction R00617. No gene is listed for this step.

[Further reactions]
Thiamin monophosphate => Thiamine. Thiamin monophosphate + H2O <=> Thiamine + Orthophosphate (R02135, EC 3.1.3.100). Catalysed by ribosome biogenesis GTPase / thiamine phosphate phosphatase: rsgA (CHR53_09470), rsgA (CHR53_18260).
Thiamine => Thiamin diphosphate. ATP + Thiamine <=> AMP + Thiamin diphosphate (R00619, EC 2.7.6.2). Catalysed by thiamine pyrophosphokinase: CHR53_09480.
Thiamin diphosphate => Thiamin monophosphate. Thiamin diphosphate + H2O <=> Thiamin monophosphate + Orthophosphate (R00615, EC 3.6.1.-). Catalysed by ribosome biogenesis GTPase / thiamine phosphate phosphatase: rsgA.
Thiamin diphosphate => Thiamin triphosphate. Thiamin diphosphate + ADP <=> Thiamin triphosphate + AMP (R11319, EC 2.7.4.3). Catalysed by adenylate kinase: CHR53_00790.
Thiamine => 4-Amino-5-hydroxymethyl-2-methylpyrimidine + 5-(2-Hydroxyethyl)-4-methylthiazole. Thiamine + H2O <=> 4-Amino-5-hydroxymethyl-2-methylpyrimidine + 5-(2-Hydroxyethyl)-4-methylthiazole + H+ (R02133, EC 3.5.99.2). Catalysed by thiaminase (transcriptional activator TenA): tenA (CHR53_11470).
N-Formyl-4-amino-5-aminomethyl-2-methylpyrimidine => 4-Amino-5-aminomethyl-2-methylpyrimidine. N-Formyl-4-amino-5-aminomethyl-2-methylpyrimidine + H2O <=> 4-Amino-5-aminomethyl-2-methylpyrimidine + Formate (R11313, EC 3.5.1.-). Catalysed by formylaminopyrimidine deformylase: CHR53_11465.
4-Amino-5-aminomethyl-2-methylpyrimidine => 4-Amino-5-hydroxymethyl-2-methylpyrimidine. 4-Amino-5-aminomethyl-2-methylpyrimidine + H2O <=> 4-Amino-5-hydroxymethyl-2-methylpyrimidine + Ammonia (R09993, EC 3.5.99.2). Catalysed by thiaminase (transcriptional activator TenA): tenA.
D-Glyceraldehyde 3-phosphate + Pyruvate => 1-Deoxy-D-xylulose 5-phosphate. Pyruvate + D-Glyceraldehyde 3-phosphate <=> 1-Deoxy-D-xylulose 5-phosphate + CO2 (R05636, EC 2.2.1.7). Catalysed by 1-deoxy-D-xylulose-5-phosphate synthase: CHR53_19480.
[Enzyme]-cysteine + L-Cysteine => [Enzyme]-S-sulfanylcysteine. [Enzyme]-cysteine + L-Cysteine <=> [Enzyme]-S-sulfanylcysteine + L-Alanine (R07460, EC 2.8.1.7). Catalysed by cysteine desulfurase: CHR53_20500, CHR53_21410.

The pathway described above: Thiamine metabolism - Neobacillus mesonae
KEGG pathway nmk00730
Class: Metabolism > Metabolism of cofactors and vitamins

[Modules complete in this genome]
Thiamine salvage pathway, HMP/HET => TMP (M00899)
